Valine, leucine and isoleucine degradation - Zobellella sp. DQSA1
KEGG pathway zob00280
Organism: Zobellella sp. DQSA1 (Prokaryotes > Bacteria > other Gammaproteobacteria > Zobellella)
Genes are placed on KEGG's reference pathway by orthology. The organism may not use every step.
Only part of this genome's gene assignments is listed here.
Class: Metabolism > Amino acid metabolism

Reactions
  Enzyme N6-(dihydrolipoyl)lysine => Enzyme N6-(lipoyl)lysine. Enzyme N6-(dihydrolipoyl)lysine + NAD+ <=> Enzyme N6-(lipoyl)lysine + NADH + H+ (R07618, EC 1.8.1.4). Catalysed by dihydrolipoyl dehydrogenase: ACEVBK_03845.
  3-Methylcrotonyl-CoA => 3-Methylglutaconyl-CoA. ATP + 3-Methylcrotonyl-CoA + HCO3- <=> ADP + Orthophosphate + 3-Methylglutaconyl-CoA (R04138, EC 6.4.1.4). Catalysed by 3-methylcrotonyl-CoA carboxylase beta subunit: ACEVBK_03610.
  3-Methylglutaconyl-CoA <=> (S)-3-Hydroxy-3-methylglutaryl-CoA. (S)-3-Hydroxy-3-methylglutaryl-CoA <=> 3-Methylglutaconyl-CoA + H2O (R02085, EC 4.2.1.18). Catalysed by methylglutaconyl-CoA hydratase: ACEVBK_03605.
  2-Methylbut-2-enoyl-CoA => (2S,3S)-3-Hydroxy-2-methylbutanoyl-CoA. (2S,3S)-3-Hydroxy-2-methylbutanoyl-CoA <=> 2-Methylbut-2-enoyl-CoA + H2O (R04204, EC 4.2.1.17). Catalysed by 3-hydroxyacyl-CoA dehydrogenase / enoyl-CoA hydratase / 3-hydroxybutyryl-CoA epimerase: fadJ (ACEVBK_11045); 3-hydroxyacyl-CoA dehydrogenase / enoyl-CoA hydratase / 3-hydroxybutyryl-CoA epimerase / enoyl-CoA isomerase: fadB (ACEVBK_00140).
  (2S,3S)-3-Hydroxy-2-methylbutanoyl-CoA <=> 2-Methylacetoacetyl-CoA. (2S,3S)-3-Hydroxy-2-methylbutanoyl-CoA + NAD+ <=> 2-Methylacetoacetyl-CoA + NADH + H+ (R04203, EC 1.1.1.35). Catalysed by 3-hydroxyacyl-CoA dehydrogenase / enoyl-CoA hydratase / 3-hydroxybutyryl-CoA epimerase: fadJ; 3-hydroxyacyl-CoA dehydrogenase / enoyl-CoA hydratase / 3-hydroxybutyryl-CoA epimerase / enoyl-CoA isomerase: fadB.
  2-Methylacetoacetyl-CoA => Propanoyl-CoA + Acetyl-CoA. Propanoyl-CoA + Acetyl-CoA <=> CoA + 2-Methylacetoacetyl-CoA (R00927, EC 2.3.1.16). Catalysed by acetyl-CoA acyltransferase: fadA (ACEVBK_00135), fadI (ACEVBK_11050).
  Acetyl-CoA <=> Acetoacetyl-CoA. 2 Acetyl-CoA <=> CoA + Acetoacetyl-CoA (R00238, EC 2.3.1.16). Catalysed by acetyl-CoA acyltransferase: fadA, fadI.
  2-Methylprop-2-enoyl-CoA => (S)-3-Hydroxyisobutyryl-CoA. 2-Methylprop-2-enoyl-CoA + H2O <=> (S)-3-Hydroxyisobutyryl-CoA (R04224, EC 4.2.1.17). Catalysed by 3-hydroxyacyl-CoA dehydrogenase / enoyl-CoA hydratase / 3-hydroxybutyryl-CoA epimerase: fadJ; 3-hydroxyacyl-CoA dehydrogenase / enoyl-CoA hydratase / 3-hydroxybutyryl-CoA epimerase / enoyl-CoA isomerase: fadB.
  (S)-3-Hydroxyisobutyrate <=> (S)-Methylmalonate semialdehyde. (S)-3-Hydroxyisobutyrate + NAD+ <=> (S)-Methylmalonate semialdehyde + NADH + H+ (R05066, EC 1.1.1.31). Catalysed by 3-hydroxyisobutyrate dehydrogenase: mmsB (ACEVBK_03645).
  3-Methylcrotonyl-CoA <=> 3-Hydroxyisovaleryl-CoA. 3-Hydroxyisovaleryl-CoA <=> 3-Methylcrotonyl-CoA + H2O (R04137, EC 4.2.1.17). Catalysed by 3-hydroxyacyl-CoA dehydrogenase / enoyl-CoA hydratase / 3-hydroxybutyryl-CoA epimerase: fadJ; 3-hydroxyacyl-CoA dehydrogenase / enoyl-CoA hydratase / 3-hydroxybutyryl-CoA epimerase / enoyl-CoA isomerase: fadB.
  L-3-Aminoisobutanoate <=> (S)-Methylmalonate semialdehyde. L-3-Aminoisobutanoate + 2-Oxoglutarate <=> (S)-Methylmalonate semialdehyde + L-Glutamate (R04188, EC 2.6.1.22). Catalysed by 4-aminobutyrate aminotransferase / (S)-3-amino-2-methylpropionate transaminase / 5-aminovalerate transaminase: gabT (ACEVBK_04645).

Modules complete in this genome
  Leucine degradation, leucine => acetoacetate + acetyl-CoA (M00036)
